One subsystem of EMBL GEMs Mycobacterium parascrofulaceum ATCC BAA 614, a genome-scale metabolic model of Mycobacterium parascrofulaceum ATCC BAA 614: 4 reactions and 1 gene.
The model file names no subsystems; reactions are grouped by the subsystem or pathway that their identifiers have in BiGG, VMH, KEGG or MetaCyc, so a group may be only a fragment of its pathway.

1. Cyanate transport via proton symport
   Cyanate [extracellular space] + H+ [extracellular space] => Cyanate [cytosol] + H+ [cytosol]

2. D-glucarate transport via proton symport, reversible
   D-Glucarate [extracellular space] + H+ [extracellular space] <=> D-Glucarate [cytosol] + H+ [cytosol]
   Genes: WP_007171944.1

3. 3-hydroxycinnamic acid transport via proton symport, reversible
   3-hydroxycinnamic acid [extracellular space] + H+ [extracellular space] <=> 3-hydroxycinnamic acid [cytosol] + H+ [cytosol]

4. 3-(3-hydroxyphenyl)propionate transport via proton symport, reversible
   3-(3-hydroxy-phenyl)propionate [extracellular space] + H+ [extracellular space] <=> 3-(3-hydroxy-phenyl)propionate [cytosol] + H+ [cytosol]

Subsystem: Putative Transporters